Heme O biosynthesis in Nocardioides daedukensis

Class: Porphyrin-containing compound metabolism. Proteins placed by automatic annotation (unreviewed entries).

Sub-pathway: heme O from protoheme
Step 1 of 1: heme o synthase (EC 2.5.1.141). Genes: ctaB (BJ980_000677, A0A7Y9RYQ6)
  heme b + (2E,6E)-farnesyl diphosphate + H2O = Fe(II)-heme o + diphosphate [RHEA:28070]
